# Inositol phosphate metabolism - Frondihabitans sucicola
KEGG pathway fsb00562
Organism: Frondihabitans sucicola (Prokaryotes > Bacteria > Actinomycetota > Frondihabitans)
Projected from a reference pathway through KEGG orthologs, so not all of it need apply to this organism.
Class: Metabolism > Carbohydrate metabolism

Reactions:
1D-myo-Inositol 3-phosphate => myo-Inositol. 1D-myo-Inositol 3-phosphate + H2O <=> myo-Inositol + Orthophosphate (R01187, EC 3.1.3.25). Catalysed by myo-inositol-1(or 4)-monophosphatase: suhB (GCM10025867_39970).
Inositol 1-phosphate => myo-Inositol. Inositol 1-phosphate + H2O <=> myo-Inositol + Orthophosphate (R01185, EC 3.1.3.25). Catalysed by myo-inositol-1(or 4)-monophosphatase: suhB.
myo-Inositol <=> 2,4,6/3,5-Pentahydroxycyclohexanone. myo-Inositol + NAD+ <=> 2,4,6/3,5-Pentahydroxycyclohexanone + NADH + H+ (R01183, EC 1.1.1.18). Catalysed by myo-inositol 2-dehydrogenase / D-chiro-inositol 1-dehydrogenase: GCM10025867_02130, GCM10025867_19200.
2,4,6/3,5-Pentahydroxycyclohexanone <=> 3D-3,5/4-Trihydroxycyclohexane-1,2-dione. 2,4,6/3,5-Pentahydroxycyclohexanone <=> 3D-3,5/4-Trihydroxycyclohexane-1,2-dione + H2O (R02782, EC 4.2.1.44). Catalysed by inosose dehydratase: GCM10025867_19180.
3D-3,5/4-Trihydroxycyclohexane-1,2-dione => 5-Deoxy-D-glucuronate. 3D-3,5/4-Trihydroxycyclohexane-1,2-dione + H2O <=> 5-Deoxy-D-glucuronate (R08603, EC 3.7.1.22). Catalysed by 3D-(3,5/4)-trihydroxycyclohexane-1,2-dione acylhydrolase (decyclizing): GCM10025867_19170.
5-Deoxy-D-glucuronate <=> 2-Deoxy-5-keto-D-gluconic acid (R08503, EC 5.3.1.30). Catalysed by 5-deoxy-glucuronate isomerase: GCM10025867_19150.
2-Deoxy-5-keto-D-gluconic acid => 2-Deoxy-5-keto-D-gluconic acid 6-phosphate. 2-Deoxy-5-keto-D-gluconic acid + ATP <=> 2-Deoxy-5-keto-D-gluconic acid 6-phosphate + ADP (R05661, EC 2.7.1.92). Catalysed by 5-dehydro-2-deoxygluconokinase: GCM10025867_19120.
3-Oxopropanoate => Acetyl-CoA. 3-Oxopropanoate + CoA + NAD+ <=> Acetyl-CoA + CO2 + NADH + H+ (R00705, EC 1.2.1.18, 1.2.1.27). Catalysed by malonate-semialdehyde dehydrogenase (acetylating) / methylmalonate-semialdehyde dehydrogenase: GCM10025867_19140.
3-Oxopropanoate => Acetyl-CoA. 3-Oxopropanoate + CoA + NADP+ <=> Acetyl-CoA + CO2 + NADPH + H+ (R00706, EC 1.2.1.18). Catalysed by malonate-semialdehyde dehydrogenase (acetylating) / methylmalonate-semialdehyde dehydrogenase: GCM10025867_19140.
Glycerone phosphate => D-Glyceraldehyde 3-phosphate. D-Glyceraldehyde 3-phosphate <=> Glycerone phosphate (R01015, EC 5.3.1.1). Catalysed by triosephosphate isomerase (TIM): GCM10025867_24920, tpiA (GCM10025867_28530).
myo-Inositol 4-phosphate => myo-Inositol. myo-Inositol 4-phosphate + H2O <=> myo-Inositol + Orthophosphate (R01186, EC 3.1.3.25). Catalysed by myo-inositol-1(or 4)-monophosphatase: suhB.
1D-chiro-Inositol <=> 1-Keto-D-chiro-inositol. 1D-chiro-Inositol + NAD+ <=> 1-Keto-D-chiro-inositol + NADH + H+ (R09951, EC 1.1.1.369). Catalysed by myo-inositol 2-dehydrogenase / D-chiro-inositol 1-dehydrogenase: GCM10025867_02130, GCM10025867_19200.
